Transferases: transferring nitrogenous groups (EC 2.6) in the metabolic network seed_Seed243277_1 of Vibrio cholerae serotype O1 (strain ATCC 39315 / El Tor Inaba N16961)

- O-Phospho-4-hydroxy-L-threonine:2-oxoglutarate aminotransferase (rxn03445): 2-oxoglutarate + 4-(phosphooxy)-L-threonine <=> (R)-3-hydroxy-2-oxo-4-phosphooxybutanoate + L-glutamate [cytoplasm]. Genes: peg.4131. EC 2.6.1.52
- N-Succinyl-L-2,6-diaminoheptanedioate:2-oxoglutarate amino-transferase (rxn03087): 2-oxoglutarate + N-succinyl-(2S,6S)-2,6-diaminopimelate <=> (S)-2-succinylamino-6-oxoheptanedioate + L-glutamate [cytoplasm]. Genes: peg.2587. EC 2.6.1.17
- N2-succinyl-L-ornithine:2-oxoglutarate 5-aminotransferase (rxn02944): N(2)-succinyl-L-ornithine + 2-oxoglutarate <=> N-succinyl-L-glutamate 5-semialdehyde + L-glutamate [cytoplasm]. Genes: peg.2587. EC 2.6.1.81
- L-Serine:pyruvate aminotransferase (rxn00422): L-alanine + 3-hydroxypyruvate <=> pyruvate + L-serine [cytoplasm]. Genes: peg.387. EC 2.6.1.51
- L-Valine:pyruvate aminotransferase (rxn00904): L-alanine + 3-methyl-2-oxobutanoate <=> L-valine + pyruvate [cytoplasm]. Genes: peg.19. EC 2.6.1.66
- pyridoxine 5'-phosphate synthase (rxn04070): 3-amino-2-oxopropyl phosphate + 1-deoxy-D-xylulose 5-phosphate => H(+) + pyridoxine 5'-phosphate + phosphate + 2 H2O [cytoplasm]. Genes: peg.2428. EC 2.6.99.2
- L-Phenylalanine:2-oxoglutarate aminotransferase (rxn00493): 2-oxoglutarate + L-phenylalanine <=> 3-phenylpyruvate + L-glutamate [cytoplasm]. Genes: peg.1120. EC 2.6.1.1, 2.6.1.42, 2.6.1.57, 2.6.1.9
- L-tyrosine:2-oxoglutarate aminotransferase (rxn00527): 2-oxoglutarate + L-tyrosine <=> 3-(4-hydroxyphenyl)pyruvate + L-glutamate [cytoplasm]. Genes: peg.1120. EC 2.6.1.1, 2.6.1.5, 2.6.1.57, 2.6.1.9
- L-glutamine:D-fructose-6-phosphate isomerase (deaminating) (rxn00555): beta-D-fructose 6-phosphate + L-glutamine <=> alpha-D-glucosamine 6-phosphate + L-glutamate [cytoplasm]. Genes: peg.482. EC 2.6.1.16
- 4-Hydroxy-L-glutamate:2-oxoglutarate aminotransferase (rxn02339): 4-hydroxy-2-oxoglutarate + L-glutamate <=> 2-oxoglutarate + (4S)-4-hydroxy-L-glutamate [cytoplasm]. Genes: peg.1279 or peg.3245. EC 2.6.1.23
- S-Adenosyl-L-methionine:8-amino-7-oxononanoate aminotransferase (rxn02312): (7R,8S)-7,8-diammoniononanoate + S-adenosyl-4-methylsulfanyl-2-oxobutanoate <=> S-adenosyl-L-methionine + (8S)-8-amino-7-oxononanoate [cytoplasm]. Genes: peg.1097. EC 2.6.1.62
- 3-Phosphoserine:2-oxoglutarate aminotransferase (rxn02914): O-phospho-L-serine + 2-oxoglutarate <=> 3-phosphooxypyruvate + L-glutamate [cytoplasm]. Genes: peg.4131. EC 2.6.1.52
- L-Isoleucine:2-oxoglutarate aminotransferase (rxn01575): (S)-3-methyl-2-oxopentanoate + L-glutamate <=> L-isoleucine + 2-oxoglutarate [cytoplasm]. Genes: peg.4193. EC 2.6.1.42
- L-Aspartate:2-oxoglutarate aminotransferase (rxn00260): L-aspartate + 2-oxoglutarate <=> oxaloacetate + L-glutamate [cytoplasm]. Genes: peg.1279 or peg.3245. EC 2.6.1.1
- L-Leucine:2-oxoglutarate aminotransferase (rxn00806): L-leucine + 2-oxoglutarate <=> 4-methyl-2-oxopentanoate + L-glutamate [cytoplasm]. Genes: peg.4193. EC 2.6.1.42
- N2-Acetyl-L-ornithine:2-oxoglutarate aminotransferase (rxn01637): N-acetyl-L-glutamate 5-semialdehyde + L-glutamate <=> 2-oxoglutarate + N(2)-acetyl-L-ornithine [cytoplasm]. Genes: peg.2587. EC 2.6.1.11
- chorismate:L-glutamine aminotransferase (rxn01257): 4-amino-4-deoxychorismate + L-glutamate <=> chorismate + L-glutamine [cytoplasm]. Genes: peg.1159 or peg.1289 or peg.2588. EC 2.6.1.85
- (2-Aminoethyl)phosphonate:pyruvate aminotransferase (rxn02900): L-alanine + phosphonoacetaldehyde <=> (2-aminoethyl)phosphonate + pyruvate [cytoplasm]. Genes: peg.3334. EC 2.6.1.37
- L-Alanine:glyoxylate aminotransferase (rxn00272): L-alanine + glyoxylate <=> pyruvate + glycine [cytoplasm]. Genes: peg.387. EC 2.6.1.44
- 5-Amino-2-oxopentanoate:2-oxoglutarate aminotransferase (rxn02320): 2-oxoglutarate + L-histidinol phosphate <=> 3-(imidazol-4-yl)-2-oxopropyl phosphate + L-glutamate [cytoplasm]. Genes: peg.1120. EC 2.6.1.9
- L-Valine:2-oxoglutarate aminotransferase (rxn00903): L-valine + 2-oxoglutarate <=> 3-methyl-2-oxobutanoate + L-glutamate [cytoplasm]. Genes: peg.4193. EC 2.6.1.42
